Organism: Clostridium acidisoli DSM 12555. Proteins placed by automatic annotation (unreviewed entries).

Member: cysteine desulfurase (EC 2.8.1.7). Genes: iscS (SAMN02745134_01310, A0A1W1XCB9)
  (sulfur carrier)-H + L-cysteine = (sulfur carrier)-SH + L-alanine [RHEA:43892]

Pathway: iron-sulfur cluster biosynthesis (cofactor biosynthesis) in Clostridium acidisoli DSM 12555.
